A KEGG organism pathway
Organism: Bosea vaviloviae (Prokaryotes > Bacteria > Alphaproteobacteria > Allobosea)
Genes are placed on KEGG's reference pathway by orthology. The organism may not use every step.

Reaction sequence 1
1. Chorismate => Anthranilate. Chorismate + Ammonia <=> Anthranilate + Pyruvate + H2O (R00985, EC 4.1.3.27). Catalysed by anthranilate synthase component I: BHK69_20130; anthranilate synthase component II: BHK69_20135. Alternatively: Chorismate + L-Glutamine <=> Anthranilate + Pyruvate + L-Glutamate (R00986, EC 4.1.3.27). Catalysed by anthranilate synthase component I: BHK69_20130; anthranilate synthase component II: BHK69_20135.
2. Anthranilate <=> N-(5-Phospho-D-ribosyl)anthranilate. N-(5-Phospho-D-ribosyl)anthranilate + Diphosphate <=> Anthranilate + 5-Phospho-alpha-D-ribose 1-diphosphate (R01073, EC 2.4.2.18). Catalysed by anthranilate phosphoribosyltransferase: BHK69_20140.
3. N-(5-Phospho-D-ribosyl)anthranilate <=> 1-(2-Carboxyphenylamino)-1-deoxy-D-ribulose 5-phosphate (R03509, EC 5.3.1.24). Catalysed by phosphoribosylanthranilate isomerase: BHK69_05855.
4. 1-(2-Carboxyphenylamino)-1-deoxy-D-ribulose 5-phosphate <=> Indoleglycerol phosphate. 1-(2-Carboxyphenylamino)-1-deoxy-D-ribulose 5-phosphate <=> Indoleglycerol phosphate + CO2 + H2O (R03508, EC 4.1.1.48). Catalysed by indole-3-glycerol phosphate synthase: BHK69_20145.
5. Indoleglycerol phosphate <=> L-Tryptophan. L-Serine + Indoleglycerol phosphate <=> L-Tryptophan + D-Glyceraldehyde 3-phosphate + H2O (R02722, EC 4.2.1.20). Catalysed by tryptophan synthase alpha chain: BHK69_05885; tryptophan synthase beta chain: BHK69_05860.

Reaction sequence 2 (genes listed for only part of it)
1. Phosphoenolpyruvate + D-Erythrose 4-phosphate => 2-Dehydro-3-deoxy-D-arabino-heptonate 7-phosphate. Phosphoenolpyruvate + D-Erythrose 4-phosphate + H2O <=> 2-Dehydro-3-deoxy-D-arabino-heptonate 7-phosphate + Orthophosphate (R01826, EC 2.5.1.54). Catalysed by 3-deoxy-7-phosphoheptulonate synthase: BHK69_15630.
2. 2-Dehydro-3-deoxy-D-arabino-heptonate 7-phosphate => 3-Dehydroquinate. Reaction R03083. No gene is listed for this step.
3. 3-Dehydroquinate <=> 3-Dehydroshikimate. 3-Dehydroquinate <=> 3-Dehydroshikimate + H2O (R03084, EC 4.2.1.10). Catalysed by 3-dehydroquinate dehydratase II: BHK69_26110, BHK69_19215, BHK69_05715.
4. 3-Dehydroshikimate <=> Shikimate. Shikimate + NADP+ <=> 3-Dehydroshikimate + NADPH + H+ (R02413, EC 1.1.1.25). Catalysed by shikimate dehydrogenase: BHK69_04635, BHK69_03285.
5. Shikimate => Shikimate 3-phosphate. ATP + Shikimate <=> ADP + Shikimate 3-phosphate (R02412, EC 2.7.1.71). Catalysed by shikimate kinase: BHK69_01725.
6. Shikimate 3-phosphate <=> 5-O-(1-Carboxyvinyl)-3-phosphoshikimate. Phosphoenolpyruvate + Shikimate 3-phosphate <=> Orthophosphate + 5-O-(1-Carboxyvinyl)-3-phosphoshikimate (R03460, EC 2.5.1.19). Catalysed by 3-phosphoshikimate 1-carboxyvinyltransferase: BHK69_16745, BHK69_05555.
7. 5-O-(1-Carboxyvinyl)-3-phosphoshikimate => Chorismate. 5-O-(1-Carboxyvinyl)-3-phosphoshikimate <=> Chorismate + Orthophosphate (R01714, EC 4.2.3.5). Catalysed by chorismate synthase: BHK69_27640.

Further reactions
Prephenate => Phenylpyruvate. Prephenate <=> Phenylpyruvate + H2O + CO2 (R01373, EC 4.2.1.51, 4.2.1.91). Catalysed by cyclohexadienyl dehydratase: BHK69_04885; prephenate dehydratase: BHK69_10010.
Phenylpyruvate <=> L-Phenylalanine. L-Phenylalanine + 2-Oxoglutarate <=> Phenylpyruvate + L-Glutamate (R00694, EC 2.6.1.1, 2.6.1.9). Catalysed by aspartate aminotransferase: BHK69_17075, BHK69_21550, BHK69_17405, BHK69_26350; histidinol-phosphate aminotransferase: BHK69_10215, BHK69_29265.
Prephenate <=> 3-(4-Hydroxyphenyl)pyruvate. Prephenate + NAD+ <=> 3-(4-Hydroxyphenyl)pyruvate + CO2 + NADH + H+ (R01728, EC 1.3.1.12). Catalysed by cyclohexadieny/prephenate dehydrogenase: BHK69_10220; prephenate dehydrogenase: BHK69_26125.
3-(4-Hydroxyphenyl)pyruvate <=> L-Tyrosine. L-Tyrosine + 2-Oxoglutarate <=> 3-(4-Hydroxyphenyl)pyruvate + L-Glutamate (R00734, EC 2.6.1.1, 2.6.1.9). Catalysed by aspartate aminotransferase: BHK69_17075, BHK69_21550, BHK69_17405, BHK69_26350; histidinol-phosphate aminotransferase: BHK69_10215, BHK69_29265.
L-Arogenate => L-Tyrosine. L-Arogenate + NAD+ <=> L-Tyrosine + CO2 + NADH + H+ (R00732, EC 1.3.1.43). Catalysed by cyclohexadieny/prephenate dehydrogenase: BHK69_10220.
L-Arogenate => L-Phenylalanine. L-Arogenate <=> L-Phenylalanine + H2O + CO2 (R00691, EC 4.2.1.51, 4.2.1.91). Catalysed by cyclohexadienyl dehydratase: BHK69_04885; prephenate dehydratase: BHK69_10010.
3-Dehydroshikimate => 3,4-Dihydroxybenzoate. 3-Dehydroshikimate <=> 3,4-Dihydroxybenzoate + H2O (R01627, EC 4.2.1.118). Catalysed by 3-dehydroshikimate dehydratase: BHK69_16460.
Shikimate <=> 3-Dehydroshikimate. Shikimate + NAD+ <=> 3-Dehydroshikimate + NADH + H+ (R06847, EC 1.1.1.24). Catalysed by quinate/shikimate dehydrogenase (NAD+): BHK69_16495.
Indoleglycerol phosphate <=> Indole. Indoleglycerol phosphate <=> Indole + D-Glyceraldehyde 3-phosphate (R02340, EC 4.2.1.20). Catalysed by tryptophan synthase alpha chain: BHK69_05885; tryptophan synthase beta chain: BHK69_05860.
Indole => L-Tryptophan. L-Serine + Indole <=> L-Tryptophan + H2O (R00674, EC 4.2.1.20). Catalysed by tryptophan synthase alpha chain: BHK69_05885; tryptophan synthase beta chain: BHK69_05860.
Quinate <=> 3-Dehydroquinate. Quinate + NAD+ <=> 3-Dehydroquinate + NADH + H+ (R01872, EC 1.1.1.24). Catalysed by quinate/shikimate dehydrogenase (NAD+): BHK69_16495.

The pathway described above: Phenylalanine, tyrosine and tryptophan biosynthesis - Bosea vaviloviae
KEGG pathway bvv00400
Class: Metabolism > Amino acid metabolism

Modules complete in this genome
Tryptophan biosynthesis, chorismate => tryptophan (M00023)
